Pyruvate metabolism - Dickeya ananatis
KEGG pathway dad00620
Organism: Dickeya ananatis (Prokaryotes > Bacteria > Enterobacteria > Dickeya)
Derived from the reference map by orthology, which does not show that the pathway is active here.
Only part of this genome's gene assignments is listed here.
Class: Metabolism > Carbohydrate metabolism

Pyruvate oxidation, pyruvate => acetyl-CoA (module M00307, complete in this genome)
Step 1: Pyruvate + Thiamin diphosphate => 2-(alpha-Hydroxyethyl)thiamine diphosphate. Pyruvate + Thiamin diphosphate <=> 2-(alpha-Hydroxyethyl)thiamine diphosphate + CO2 (R00014, EC 1.2.4.1). Catalysed by pyruvate dehydrogenase E1 component: aceE (V6C41_04515).
Step 2: 2-(alpha-Hydroxyethyl)thiamine diphosphate + Enzyme N6-(lipoyl)lysine <=> [Dihydrolipoyllysine-residue acetyltransferase] S-acetyldihydrolipoyllysine + Thiamin diphosphate (R03270, EC 1.2.4.1). Catalysed by pyruvate dehydrogenase E1 component: aceE.
Step 3: [Dihydrolipoyllysine-residue acetyltransferase] S-acetyldihydrolipoyllysine <=> Acetyl-CoA + Enzyme N6-(dihydrolipoyl)lysine. Acetyl-CoA + Enzyme N6-(dihydrolipoyl)lysine <=> CoA + [Dihydrolipoyllysine-residue acetyltransferase] S-acetyldihydrolipoyllysine (R02569, EC 2.3.1.12). Catalysed by pyruvate dehydrogenase E2 component (dihydrolipoyllysine-residue acetyltransferase): aceF (V6C41_04510).
- Alternative to steps 1-3: Pyruvate => Acetyl-CoA. Pyruvate + CoA + NAD+ <=> Acetyl-CoA + CO2 + NADH + H+ (R00209, EC 1.2.1.104). Catalysed by pyruvate dehydrogenase E1 component: aceE; dihydrolipoyl dehydrogenase: lpdA (V6C41_04505); pyruvate dehydrogenase E2 component (dihydrolipoyllysine-residue acetyltransferase): aceF. Alternatively: 2 Reduced ferredoxin + Acetyl-CoA + CO2 + 2 H+ <=> 2 Oxidized ferredoxin + Pyruvate + CoA (R01196, EC 1.2.7.1). Catalysed by pyruvate-ferredoxin/flavodoxin oxidoreductase: nifJ (V6C41_05425), nifJ (V6C41_11735). Alternatively: Pyruvate + CoA + Oxidized flavodoxin <=> Acetyl-CoA + CO2 + Reduced flavodoxin (R10866, EC 1.2.8.1). Catalysed by pyruvate-ferredoxin/flavodoxin oxidoreductase: nifJ.
Step 4: Enzyme N6-(dihydrolipoyl)lysine <=> Enzyme N6-(lipoyl)lysine. Enzyme N6-(dihydrolipoyl)lysine + NAD+ <=> Enzyme N6-(lipoyl)lysine + NADH + H+ (R07618, EC 1.8.1.4). Catalysed by dihydrolipoyl dehydrogenase: lpdA.

Phosphate acetyltransferase-acetate kinase pathway, acetyl-CoA => acetate (module M00579, complete in this genome)
Step 1: Acetyl-CoA <=> Acetyl phosphate. Acetyl-CoA + Orthophosphate <=> CoA + Acetyl phosphate (R00230, EC 2.3.1.8). Catalysed by phosphate acetyltransferase: pta (V6C41_00655).
Step 2: Acetyl phosphate <=> Acetate. ATP + Acetate <=> ADP + Acetyl phosphate (R00315, EC 2.7.2.1). Catalysed by acetate kinase: ackA (V6C41_00650).

CAM (Crassulacean acid metabolism), dark (module M00168, complete in this genome)
Step 1: Phosphoenolpyruvate + CO2 => Oxaloacetate. Orthophosphate + Oxaloacetate <=> H2O + Phosphoenolpyruvate + CO2 (R00345, EC 4.1.1.31). Catalysed by phosphoenolpyruvate carboxylase: ppc (V6C41_08055).
Step 2: Oxaloacetate <=> (S)-Malate. (S)-Malate + NAD+ <=> Oxaloacetate + NADH + H+ (R00342, EC 1.1.1.37). Catalysed by malate dehydrogenase: mdh (V6C41_11200).

Further reactions
- (S)-Malate <=> Pyruvate + CO2. (S)-Malate + NADP+ <=> Pyruvate + CO2 + NADPH + H+ (R00216, EC 1.1.1.40). Catalysed by malate dehydrogenase (oxaloacetate-decarboxylating)(NADP+): maeB (V6C41_11990).
- Pyruvate <=> Phosphoenolpyruvate. ATP + Pyruvate + H2O <=> AMP + Phosphoenolpyruvate + Orthophosphate (R00199, EC 2.7.9.2). Catalysed by pyruvate, water dikinase: V6C41_18715, ppsA (V6C41_20690).
- Phosphoenolpyruvate => Pyruvate. ATP + Pyruvate <=> ADP + Phosphoenolpyruvate (R00200, EC 2.7.1.40). Catalysed by pyruvate kinase: pyk (V6C41_17975), pykF (V6C41_20650).
- Acetyl phosphate => Acetate. Acetyl phosphate + H2O <=> Acetate + Orthophosphate (R00317, EC 3.6.1.7). Catalysed by acylphosphatase: yccX (V6C41_01550).
- Acetyl-CoA + Formate <=> Pyruvate. Acetyl-CoA + Formate <=> CoA + Pyruvate (R00212, EC 2.3.1.54). Catalysed by formate C-acetyltransferase: pflB (V6C41_17505).
- Acetate <=> Acetyl adenylate. ATP + Acetate <=> Diphosphate + Acetyl adenylate (R00316, EC 6.2.1.1). Catalysed by acetyl-CoA synthetase: acs (V6C41_11685).
- Acetyl adenylate <=> Acetyl-CoA. Acetyl adenylate + CoA <=> AMP + Acetyl-CoA (R00236, EC 6.2.1.1). Catalysed by acetyl-CoA synthetase: acs.
- Acetyl-CoA => (R)-2-Hydroxybutane-1,2,4-tricarboxylate. Acetyl-CoA + H2O + 2-Oxoglutarate <=> (R)-2-Hydroxybutane-1,2,4-tricarboxylate + CoA (R00271, EC 2.3.3.14). Catalysed by homocitrate synthase NifV: nifV (V6C41_05365).
- Acetyl-CoA => (S)-Malate. (S)-Malate + CoA <=> Acetyl-CoA + H2O + Glyoxylate (R00472, EC 2.3.3.9). Catalysed by malate synthase: aceB (V6C41_05625).
- (S)-Malate <=> Pyruvate. (S)-Malate + NAD+ <=> Pyruvate + CO2 + NADH + H+ (R00214, EC 1.1.1.38). Catalysed by malate dehydrogenase (oxaloacetate-decarboxylating): V6C41_16550.
- Acetyl-CoA => Malonyl-CoA. ATP + Acetyl-CoA + HCO3- <=> ADP + Orthophosphate + Malonyl-CoA (R00742, EC 6.4.1.2). Catalysed by acetyl-CoA carboxylase, biotin carboxylase subunit: accC (V6C41_09675), V6C41_16870; acetyl-CoA carboxylase carboxyl transferase subunit alpha: accA (V6C41_12915); acetyl-CoA carboxylase carboxyl transferase subunit beta: accD (V6C41_00730).
- Acetyl-CoA => alpha-Isopropylmalate. alpha-Isopropylmalate + CoA <=> Acetyl-CoA + 3-Methyl-2-oxobutanoic acid + H2O (R01213, EC 2.3.3.13). Catalysed by 2-isopropylmalate synthase: leuA (V6C41_04710), V6C41_11120.
- (R)-Lactate <=> Pyruvate. (R)-Lactate + NAD+ <=> Pyruvate + NADH + H+ (R00704, EC 1.1.1.28). Catalysed by D-lactate dehydrogenase: V6C41_20250.
- Oxaloacetate <=> Phosphoenolpyruvate. ATP + Oxaloacetate <=> ADP + Phosphoenolpyruvate + CO2 (R00341, EC 4.1.1.49). Catalysed by phosphoenolpyruvate carboxykinase (ATP): pckA (V6C41_06225).
- Phosphoenolpyruvate => Pyruvate. Nucleoside triphosphate + Pyruvate <=> NDP + Phosphoenolpyruvate (R02320, EC 2.7.1.40). Catalysed by pyruvate kinase: pyk, pykF.
- (S)-Malate <=> Fumarate. (S)-Malate <=> Fumarate + H2O (R01082, EC 4.2.1.2). Catalysed by fumarate hydratase, class I: fumA (V6C41_12230); fumarate hydratase, class II: fumC (V6C41_18475).
- Fumarate => Succinate. Quinone + Succinate <=> Hydroquinone + Fumarate (R02164, EC 1.3.5.1). Catalysed by succinate dehydrogenase flavoprotein subunit: frdA (V6C41_05540); succinate dehydrogenase iron-sulfur subunit: V6C41_05545; succinate dehydrogenase subunit C: frdC (V6C41_05550); succinate dehydrogenase subunit D: frdD (V6C41_05555).
- (S)-Malate <=> Oxaloacetate. (S)-Malate + FAD <=> Oxaloacetate + FADH2 (R01257, EC 1.1.5.4). Catalysed by malate dehydrogenase (quinone): mqo (V6C41_00885).
- Acetaldehyde <=> Acetyl-CoA. Acetaldehyde + CoA + NAD+ <=> Acetyl-CoA + NADH + H+ (R00228, EC 1.2.1.10). Catalysed by acetaldehyde dehydrogenase / alcohol dehydrogenase: adhE (V6C41_18190).
- Ethanol <=> Acetaldehyde. Ethanol + NAD+ <=> Acetaldehyde + NADH + H+ (R00754, EC 1.1.1.1). Catalysed by S-(hydroxymethyl)glutathione dehydrogenase / alcohol dehydrogenase: V6C41_17205; acetaldehyde dehydrogenase / alcohol dehydrogenase: adhE; alcohol dehydrogenase: yiaY (V6C41_19845).
- (R)-S-Lactoylglutathione => (R)-Lactate. (R)-S-Lactoylglutathione + H2O <=> Glutathione + (R)-Lactate (R01736, EC 3.1.2.6). Catalysed by hydroxyacylglutathione hydrolase: gloB (V6C41_02455), V6C41_20820.
- (R)-S-Lactoylglutathione <=> Methylglyoxal. (R)-S-Lactoylglutathione <=> Glutathione + Methylglyoxal (R02530, EC 4.4.1.5). Catalysed by lactoylglutathione lyase: gloA (V6C41_20570).

Other genes on the map
- ghrB (V6C41_08695): (GenBank) glyoxylate/hydroxypyruvate reductase GhrB [K00090; EC 1.1.1.79, 1.1.1.81, 1.1.1.215]
- V6C41_19020: fumarylacetoacetate hydrolase family protein [K29029; EC 5.3.2.2]

Modules complete in this genome
- Phosphate acetyltransferase-acetate kinase pathway, acetyl-CoA => acetate (M00579)
- CAM (Crassulacean acid metabolism), dark (M00168)
- Pyruvate oxidation, pyruvate => acetyl-CoA (M00307)
